# Bacterial secretion system - Pedobacter heparinus
KEGG pathway phe03070
Organism: Pedobacter heparinus (Prokaryotes > Bacteria > Bacteroidota > Pedobacter)
Projected from a reference pathway through KEGG orthologs, so not all of it need apply to this organism.
Class: Environmental Information Processing > Membrane transport

[Genes]
* Phep_0662: outer membrane efflux protein [K12340]
* Phep_3126: outer membrane efflux protein [K12340]
* Phep_3737: outer membrane efflux protein [K12340]
* Phep_4260: outer membrane efflux protein [K12340]
* Phep_3706: outer membrane efflux protein [K12340]
* Phep_1420: protein-export membrane protein SecD [K12257]
* Phep_0843: preprotein translocase, SecE subunit [K03073]
* Phep_0245: preprotein translocase, SecG subunit [K03075]
* Phep_0622: preprotein translocase, SecY subunit [K03076]
* Phep_1403: preprotein translocase, YajC subunit [K03210]
* Phep_2587: 60 kDa inner membrane insertion protein [K03217]
* Phep_0271: preprotein translocase, SecA subunit [K03070; EC 7.4.2.8]
* Phep_3524: signal recognition particle-docking protein FtsY [K03110]
* Phep_0067: signal recognition particle protein [K03106; EC 3.6.5.4]
* Phep_3836: twin-arginine translocation protein, TatA/E family subunit [K03116]
* Phep_3837: twin-arginine translocation protein, TatA/E family subunit [K03116]
* Phep_3820: Sec-independent protein translocase, TatC subunit [K03118]
